Pantothenate and CoA biosynthesis - Mycoplasmopsis bovirhinis
KEGG pathway mboh00770
Organism: Mycoplasmopsis bovirhinis (Prokaryotes > Bacteria > Mycoplasmatota > Mycoplasmopsis)
Derived from the reference map by orthology, which does not show that the pathway is active here.
Only part of this genome's gene assignments is listed here.
Class: Metabolism > Metabolism of cofactors and vitamins

[Reactions]
- Pantetheine 4'-phosphate <=> Dephospho-CoA. ATP + Pantetheine 4'-phosphate <=> Diphosphate + Dephospho-CoA (R03035, EC 2.7.7.3). Catalysed by pantetheine-phosphate adenylyltransferase: coaD (CO229_03150).
